Nutrient uptake > nitrogen assimilation > ammonium assimilation > glutamine synthetase
Cyanidioschyzon merolae, MapMan bin assignment (Mercator4 X4, Ensembl Plants 39)

Identifier: 25.1.5.1
Parent bin: Nutrient uptake > nitrogen assimilation > ammonium assimilation

Genes assigned to this bin (1):
- CYME_CMI233C (glutamine synthetase)
